Campylobacter jejuni CJ677CC533

Carbohydrate-active enzymes of this genome, by CAZy family (locus or protein name [GenBank protein]).
Taxonomy ID: 197
Lineage: cellular organisms; Bacteria; Pseudomonadati; Campylobacterota; Epsilonproteobacteria; Campylobacterales; Campylobacteraceae; Campylobacter
Glycoside Hydrolases (GH) in 3 proteins; GlycosylTransferases (GT) in 24 proteins; Carbohydrate Esterases (CE) in 1 proteins; Carbohydrate-Binding Modules (CBM) in 2 proteins

GH23
  RC39_03875 [ALW35800.1]
GH23+CBM50
  RC39_02850 [ALW34716.1]
GHnc
  RC39_07320 [ALW35529.1]
GT2
  RC39_05515 [ALW35193.1]
  RC39_05480 [ALW35188.1]
  RC39_06900 [ALW35451.1]
  RC39_05445 [ALW35181.1]
  RC39_05550 [ALW35200.1]
GT2+CBM47
  RC39_06885 [ALW35449.1]
GT4
  RC39_05430 [ALW35178.1]
  RC39_05450 [ALW35182.1]
  RC39_05440 [ALW35180.1]
GT9
  RC39_05555 [ALW35201.1]
  RC39_05470 [ALW35186.1]
GT19
  RC39_01210 [ALW34409.1]
GT25
  RC39_05535 [ALW35197.1]
GT28
  RC39_05015 [ALW35098.1]
GT30
  RC39_03275 [ALW34791.1]
GT51
  RC39_02230 [ALW34599.1]
GT66
  RC39_05435 [ALW35179.1]
GT82
  RC39_05530 [ALW35196.1]
GT107+GT107
  RC39_06735 [ALW35425.1]
GT119
  RC39_06220 [ALW35329.1]
  RC39_05010 [ALW35097.1]
GTnc
  RC39_06905 [ALW35452.1]
  RC39_06330 [ALW35348.1]
  RC39_05540 [ALW35198.1]
CE11
  RC39_00465 [ALW34281.1]